Organism: Secale cereale
Source: MapMan bin assignment (PLAZA 5.0)

Genes assigned to this bin (2):
- GWHGASIY025580
- GWHGASIY025581

MapMan bin: Cell cycle organisation > mitosis and meiosis > meiotic recombination > DNA strand exchange > recombinase (DMC1)
Identifier: 13.3.5.4.1
Parent bin: Cell cycle organisation > mitosis and meiosis > meiotic recombination > DNA strand exchange
